Pathway: Folate biosynthesis - Siansivirga zeaxanthinifaciens
KEGG pathway sze00790
Organism: Siansivirga zeaxanthinifaciens (Prokaryotes > Bacteria > Bacteroidota > Siansivirga)
Genes are placed on KEGG's reference pathway by orthology. The organism may not use every step.
Class: Metabolism > Metabolism of cofactors and vitamins

## Tetrahydrofolate biosynthesis, GTP => THF (module M00126, partly present)
1) GTP => Formamidopyrimidine nucleoside triphosphate. GTP + H2O <=> Formamidopyrimidine nucleoside triphosphate (R00428, EC 3.5.4.16). Catalysed by GTP cyclohydrolase IA: AW14_07645, AW14_10575, AW14_09900.
2) Formamidopyrimidine nucleoside triphosphate => 2,5-Diaminopyrimidine nucleoside triphosphate. Formamidopyrimidine nucleoside triphosphate + H2O <=> 2,5-Diaminopyrimidine nucleoside triphosphate + Formate (R05046, EC 3.5.4.16). Catalysed by GTP cyclohydrolase IA: AW14_07645, AW14_10575, AW14_09900.
3) 2,5-Diaminopyrimidine nucleoside triphosphate <=> 2,5-Diamino-6-(5'-triphosphoryl-3',4'-trihydroxy-2'-oxopentyl)-amino-4-oxopyrimidine (R05048, EC 3.5.4.16). Catalysed by GTP cyclohydrolase IA: AW14_07645, AW14_10575, AW14_09900.
4) 2,5-Diamino-6-(5'-triphosphoryl-3',4'-trihydroxy-2'-oxopentyl)-amino-4-oxopyrimidine => 7,8-Dihydroneopterin 3'-triphosphate. 7,8-Dihydroneopterin 3'-triphosphate + H2O <=> 2,5-Diamino-6-(5'-triphosphoryl-3',4'-trihydroxy-2'-oxopentyl)-amino-4-oxopyrimidine (R04639, EC 3.5.4.16). Catalysed by GTP cyclohydrolase IA: AW14_07645, AW14_10575, AW14_09900.
5) 7,8-Dihydroneopterin 3'-triphosphate => Dihydroneopterin phosphate. Reaction R04638. No gene is listed for this step.
6) Dihydroneopterin phosphate => 7,8-Dihydroneopterin. Reaction R04621. No gene is listed for this step.
7) 7,8-Dihydroneopterin => 6-(Hydroxymethyl)-7,8-dihydropterin. 7,8-Dihydroneopterin <=> Glycolaldehyde + 6-(Hydroxymethyl)-7,8-dihydropterin (R03504, EC 4.1.2.25). Catalysed by 7,8-dihydroneopterin aldolase/epimerase/oxygenase: AW14_03850.
8) 6-(Hydroxymethyl)-7,8-dihydropterin => 6-Hydroxymethyl-7,8-dihydropterin diphosphate. Reaction R03503. No gene is listed for this step.
9) From the product of step 7: 6-(Hydroxymethyl)-7,8-dihydropterin => Dihydropteroate. 6-(Hydroxymethyl)-7,8-dihydropterin + 4-Aminobenzoate <=> Dihydropteroate + H2O (R03066, EC 2.5.1.15). Catalysed by dihydropteroate synthase: AW14_07715.
10) From the product of step 8: 6-Hydroxymethyl-7,8-dihydropterin diphosphate => Dihydropteroate. 6-Hydroxymethyl-7,8-dihydropterin diphosphate + 4-Aminobenzoate <=> Diphosphate + Dihydropteroate (R03067, EC 2.5.1.15). Catalysed by dihydropteroate synthase: AW14_07715.
11) Dihydropteroate => Dihydrofolate. ATP + Dihydropteroate + L-Glutamate <=> ADP + Orthophosphate + Dihydrofolate (R02237, EC 6.3.2.12, 6.3.2.17). Catalysed by dihydrofolate synthase / folylpolyglutamate synthase: AW14_01510.
12) Dihydrofolate <=> Tetrahydrofolate. Tetrahydrofolate + NAD+ <=> Dihydrofolate + NADH + H+ (R00936, EC 1.5.1.3). Catalysed by dihydrofolate reductase: AW14_05850. Alternatively: Tetrahydrofolate + NADP+ <=> Dihydrofolate + NADPH + H+ (R00939, EC 1.5.1.3). Catalysed by dihydrofolate reductase: AW14_05850.

## PreQ1 biosynthesis, GTP => 7-Aminomethyl-7-deazaguanine (module M00988, partly present)
1) GTP => Formamidopyrimidine nucleoside triphosphate. Reaction R00428 (AW14_07645, AW14_10575, AW14_09900), as in step 1 of module M00126.
2) Formamidopyrimidine nucleoside triphosphate => 2,5-Diaminopyrimidine nucleoside triphosphate. Reaction R05046 (AW14_07645, AW14_10575, AW14_09900), as in step 2 of module M00126.
3) 2,5-Diaminopyrimidine nucleoside triphosphate => 2,5-Diamino-6-(5'-triphosphoryl-3',4'-trihydroxy-2'-oxopentyl)-amino-4-oxopyrimidine. Reaction R05048 (AW14_07645, AW14_10575, AW14_09900), as in step 3 of module M00126.
4) 2,5-Diamino-6-(5'-triphosphoryl-3',4'-trihydroxy-2'-oxopentyl)-amino-4-oxopyrimidine => 7,8-Dihydroneopterin 3'-triphosphate. Reaction R04639 (AW14_07645, AW14_10575, AW14_09900), as in step 4 of module M00126.
5) 7,8-Dihydroneopterin 3'-triphosphate => 6-Carboxy-5,6,7,8-tetrahydropterin. 7,8-Dihydroneopterin 3'-triphosphate + H2O <=> 6-Carboxy-5,6,7,8-tetrahydropterin + Acetaldehyde + Triphosphate (R09959, EC 4.1.2.50). Catalysed by 6-pyruvoyltetrahydropterin/6-carboxytetrahydropterin synthase: AW14_06925, AW14_04820.
6) 6-Carboxy-5,6,7,8-tetrahydropterin => 7-Carboxy-7-carbaguanine. 6-Carboxy-5,6,7,8-tetrahydropterin <=> 7-Carboxy-7-carbaguanine + Ammonia (R10002, EC 4.3.99.3). Catalysed by 7-carboxy-7-deazaguanine synthase: AW14_08585.
7) 7-Carboxy-7-carbaguanine => 7-Cyano-7-carbaguanine. Reaction R09978. No gene is listed for this step.
8) 7-Cyano-7-carbaguanine => 7-Aminomethyl-7-carbaguanine. Reaction R07605. No gene is listed for this step.

## Molybdenum cofactor biosynthesis, GTP => molybdenum cofactor (module M00880, partly present)
1) GTP => (8S)-3',8-Cyclo-7,8-dihydroguanosine 5'-triphosphate. GTP + S-Adenosyl-L-methionine + Reduced acceptor <=> (8S)-3',8-Cyclo-7,8-dihydroguanosine 5'-triphosphate + 5'-Deoxyadenosine + L-Methionine + Acceptor (R09394, EC 4.1.99.22). Catalysed by GTP 3',8-cyclase: AW14_11005.
2) (8S)-3',8-Cyclo-7,8-dihydroguanosine 5'-triphosphate => Precursor Z. (8S)-3',8-Cyclo-7,8-dihydroguanosine 5'-triphosphate + H2O <=> Precursor Z + Diphosphate (R11372, EC 4.6.1.17). Catalysed by cyclic pyranopterin monophosphate synthase: AW14_11010.
3) Precursor Z => Molybdopterin. Precursor Z + 2 Thiocarboxy-[sulfur-carrier protein] <=> Molybdopterin + 2 Sulfur-carrier protein (R09395, EC 2.8.1.12). Catalysed by molybdopterin synthase catalytic subunit: AW14_11020.
4) Molybdopterin => Adenylated molybdopterin. Reaction R09726. No gene is listed for this step.
5) Adenylated molybdopterin => Molybdoenzyme molybdenum cofactor. Adenylated molybdopterin + Molybdate <=> Molybdoenzyme molybdenum cofactor + AMP + H2O (R09735, EC 2.10.1.1). Catalysed by molybdopterin molybdotransferase: AW14_11050.

## Further reactions
- GTP => 2,5-Diamino-6-(5-phospho-D-ribosylamino)pyrimidin-4(3H)-one. GTP + 4 H2O <=> Formate + 2,5-Diamino-6-(5-phospho-D-ribosylamino)pyrimidin-4(3H)-one + 2 Orthophosphate (R00425, EC 3.5.4.25). Catalysed by 3,4-dihydroxy 2-butanone 4-phosphate synthase / GTP cyclohydrolase II: AW14_13115.
- 7,8-Dihydroneopterin 3'-triphosphate => 6-Pyruvoyltetrahydropterin. 7,8-Dihydroneopterin 3'-triphosphate <=> 6-Pyruvoyltetrahydropterin + Triphosphate (R04286, EC 4.2.3.12). Catalysed by 6-pyruvoyltetrahydropterin/6-carboxytetrahydropterin synthase: AW14_06925, AW14_04820.
- 7,8-Dihydroneopterin => 7,8-Dihydroxanthopterin. 7,8-Dihydroneopterin + Oxygen <=> 7,8-Dihydroxanthopterin + Formate + Glycolaldehyde (R11037, EC 1.13.11.81). Catalysed by 7,8-dihydroneopterin aldolase/epimerase/oxygenase: AW14_03850.
- 7,8-Dihydroneopterin <=> 7,8-Dihydromonapterin (R11073, EC 5.1.99.8). Catalysed by 7,8-dihydroneopterin aldolase/epimerase/oxygenase: AW14_03850.
- Dihydrofolate <=> Folate. Dihydrofolate + NAD+ <=> Folate + NADH + H+ (R02235, EC 1.5.1.3). Catalysed by dihydrofolate reductase: AW14_05850.
- Folate => Tetrahydrofolate. Tetrahydrofolate + 2 NAD+ <=> Folate + 2 NADH + 2 H+ (R00937, EC 1.5.1.3). Catalysed by dihydrofolate reductase: AW14_05850.
- Tetrahydrofolate <=> THF-L-glutamate. ATP + Tetrahydrofolate + L-Glutamate <=> ADP + Orthophosphate + THF-L-glutamate (R00942, EC 6.3.2.17). Catalysed by dihydrofolate synthase / folylpolyglutamate synthase: AW14_01510.
- Folate => Tetrahydrofolate. Tetrahydrofolate + 2 NADP+ <=> Folate + 2 NADPH + 2 H+ (R00940, EC 1.5.1.3). Catalysed by dihydrofolate reductase: AW14_05850.
- Dihydrofolate <=> Folate. Dihydrofolate + NADP+ <=> Folate + NADPH + H+ (R02236, EC 1.5.1.3). Catalysed by dihydrofolate reductase: AW14_05850.
- 4a-Hydroxytetrahydrobiopterin => Dihydrobiopterin. 4a-Hydroxytetrahydrobiopterin <=> Dihydrobiopterin + H2O (R04734, EC 4.2.1.96). Catalysed by 4a-hydroxytetrahydrobiopterin dehydratase: AW14_11570.
- 7,8-Dihydrobiopterin => Tetrahydrobiopterin. Tetrahydrobiopterin + NADP+ <=> 7,8-Dihydrobiopterin + NADPH + H+ (R11765, EC 1.5.1.3). Catalysed by dihydrofolate reductase: AW14_05850.
- Molybdoenzyme molybdenum cofactor => Guanylyl molybdenum cofactor. Molybdoenzyme molybdenum cofactor + GTP <=> Guanylyl molybdenum cofactor + Diphosphate (R11581, EC 2.7.7.77). Catalysed by molybdenum cofactor guanylyltransferase: AW14_11035.
- Chorismate => 4-Amino-4-deoxychorismate. Chorismate + L-Glutamine <=> 4-Amino-4-deoxychorismate + L-Glutamate (R01716, EC 2.6.1.85). Catalysed by para-aminobenzoate synthetase component I: AW14_10900.
- THF-polyglutamate <=> THF-polyglutamate. ATP + THF-polyglutamate(n) + L-Glutamate <=> ADP + Orthophosphate + THF-polyglutamate(n+1) (R04241, EC 6.3.2.17). Catalysed by dihydrofolate synthase / folylpolyglutamate synthase: AW14_01510.

## Compounds on the reference map, across all species
GTP; Tetrahydrofolate; 5-Phospho-alpha-D-ribose 1-diphosphate; 4-Hydroxybenzoate; Chorismate; Glycolaldehyde; Dihydrobiopterin; Tetrahydrobiopterin; Dihydrofolate; Folate; 4-Aminobenzoate; Sepiapterin; Dihydropteroate; 5,6,7,8-Tetrahydromethanopterin; 6-(Hydroxymethyl)-7,8-dihydropterin; 2,5-Diamino-6-(5-phospho-D-ribosylamino)pyrimidin-4(3H)-one; Pyrimidodiazepine; 7,8-Dihydrobiopterin; THF-polyglutamate; 6-Pyruvoyltetrahydropterin; 6-Lactoyl-5,6,7,8-tetrahydropterin; 6-Hydroxymethyl-7,8-dihydropterin diphosphate; 7,8-Dihydroneopterin; 7,8-Dihydroneopterin 3'-triphosphate; Formamidopyrimidine nucleoside triphosphate; 2,5-Diaminopyrimidine nucleoside triphosphate; Molybdopterin; Dihydroneopterin phosphate; Neopterin; 7,8-Dihydromethanopterin; 2,5-Diamino-6-(5'-triphosphoryl-3',4'-trihydroxy-2'-oxopentyl)-amino-4-oxopyrimidine; Biopterin; THF-L-glutamate; 4-Amino-4-deoxychorismate; 4a-Hydroxytetrahydrobiopterin; 7-Cyano-7-carbaguanine; 7-Aminomethyl-7-carbaguanine; Molybdoenzyme molybdenum cofactor; Precursor Z; Tetrahydrosarcinapterin; Adenylated molybdopterin; Guanylyl molybdenum cofactor; 6-Carboxy-5,6,7,8-tetrahydropterin; 7-Carboxy-7-carbaguanine; L-threo-Tetrahydrobiopterin; 4-(beta-D-Ribofuranosyl)aniline 5'-phosphate; N-[(7,8-Dihydropterin-6-yl)methyl]-4-(beta-D-ribofuranosyl)aniline 5'-phosphate; 7,8-Dihydroneopterin 2'-phosphate; 7,8-Dihydroneopterin 2',3'-cyclic phosphate; 5,6,7,8-Tetrahydromonapterin; 7,8-Dihydromonapterin; 7,8-Dihydroxanthopterin; 7,8-Dihydromonapterin 3'-triphosphate; 4-(beta-D-Ribofuranosyl)phenol 5'-phosphate; (8S)-3',8-Cyclo-7,8-dihydroguanosine 5'-triphosphate; Cytidylyl molybdenum cofactor; Thio-molybdenum cofactor; 6-(1'-Hydroxy-2'-oxopropyl)-tetrahydropterin

## Related pathways
- Purine metabolism; Benzoate degradation; Phenylalanine, tyrosine and tryptophan biosynthesis; One carbon pool by folate; Methane metabolism
